Tricarboxylic acid cycle in Acetobacter senegalensis

Class: Carbohydrate metabolism. Proteins placed by automatic annotation (unreviewed entries).

Sub-pathway: fumarate from succinate (eukaryal route)
Step 1 of 1: succinate dehydrogenase (EC 1.3.5.1). Genes: sdhA (ASN_1594, A0A0U5ESY7), sdhB (ASN_1593, A0A0U5ETC5)
  a quinone + succinate = fumarate + a quinol [RHEA:40523]

Sub-pathway: oxaloacetate from (S)-malate (quinone route)
Step 1 of 1: malate dehydrogenase (quinone) (EC 1.1.5.4). Genes: mqo (ASN_3703, A0A0U5EY78)
  (S)-malate + a quinone = a quinol + oxaloacetate [RHEA:46012]

Sub-pathway: isocitrate from oxaloacetate
Step 1 of 2: citrate synthase (unknown stereospecificity) (EC 2.3.3.16); citrate (Si)-synthase (EC 2.3.3.1). Genes: gltA (ASN_3798, A0A0U5F034)
  oxaloacetate + acetyl-CoA + H2O = citrate + CoA + H(+) [RHEA:16845]
Step 1 of 2: citrate synthase (unknown stereospecificity) (EC 2.3.3.16); citrate (Si)-synthase (EC 2.3.3.1); 2-methylcitrate synthase (EC 2.3.3.5). Genes: prpC (ASN_1664, A0A0U5EU12)
  oxaloacetate + acetyl-CoA + H2O = citrate + CoA + H(+) [RHEA:16845]
  propanoyl-CoA + oxaloacetate + H2O = (2S,3S)-2-methylcitrate + CoA + H(+) [RHEA:23780]
Step 2 of 2: aconitate hydratase (EC 4.2.1.3); 2-methylisocitrate dehydratase (EC 4.2.1.99). Genes: acnA (ASN_1227, A0A0U5ET23)
  citrate = D-threo-isocitrate [RHEA:10336]
  (2S,3R)-3-hydroxybutane-1,2,3-tricarboxylate = 2-methyl-cis-aconitate + H2O [RHEA:17941]

Not placed at a step:
Other members. Genes: sdhD (ASN_1595, A0A0U5FMF0)
